Alanine, aspartate and glutamate metabolism in unclassified Succinivibrionaceae (metagenomic species pangenome msp_1151)
Subsystem of Gut microbiome atlas model msp_1151, a genome-scale metabolic model of unclassified Succinivibrionaceae (metagenomic species pangenome msp_1151). It holds 12 reactions.
The model file names no subsystems; reactions are grouped by the subsystem or pathway that their identifiers have in BiGG, VMH, KEGG or MetaCyc, so a group may be only a fragment of its pathway.

- NADPH + NH3 + 2-Oxoglutarate + H+ → H2O + NADP + L-Glutamate in the cytosol. L-Glutamate:NADP+ oxidoreductase (deaminating) (EC 1.4.1.3, 1.4.1.4), no gene assigned.
- ATP + NH3 + L-Glutamate → ADP + Phosphate + L-Glutamine + H+ in the cytosol. L-Glutamate:ammonia ligase (ADP-forming) (EC 6.3.1.2), no gene assigned.
- NADPH + 2-Oxoglutarate + L-Glutamine + H+ → NADP + 2 L-Glutamate in the cytosol. L-Glutamate:NADP+ oxidoreductase (transaminating) (EC 1.4.1.13), no gene assigned.
- 2-Oxoglutarate + L-Alanine ⇌ Pyruvate + L-Glutamate in the cytosol. L-Alanine:2-oxoglutarate aminotransferase (EC 2.6.1.2), no gene assigned.
- 2-Oxoglutarate + L-Aspartate ⇌ L-Glutamate + Oxaloacetate in the cytosol. L-Aspartate:2-oxoglutarate aminotransferase (EC 2.6.1.1), no gene assigned.
- 2-Oxoglutarate + GABA ⇌ L-Glutamate + 4-Oxobutanoate in the cytosol. 4-Aminobutanoate:2-oxoglutarate aminotransferase (EC 2.6.1.19), no gene assigned.
- H2O + L-Glutamine → NH3 + L-Glutamate in the cytosol. L-Glutamine amidohydrolase (EC 3.5.1.2, 3.5.1.38, 6.3.5.5), no gene assigned.
- H2O + ATP + L-Aspartate + L-Glutamine → PPi + AMP + L-Glutamate + L-Asparagine in the cytosol. L-aspartate:L-glutamine amido-ligase (AMP-forming) (EC 6.3.5.4), no gene assigned.
- L-Glutamine + D-fructose-6-phosphate → L-Glutamate + D-Glucosamine phosphate in the cytosol. L-Glutamine:D-fructose-6-phosphate aminotransferase (hexose (EC 2.6.1.16), no gene assigned.
- H2O + O2 + L-Aspartate → NH3 + H2O2 + Oxaloacetate in the cytosol. L-Aspartic acid:oxygen oxidoreductase (deaminating) (EC 1.4.3.2, 1.4.3.16), no gene assigned.
- ATP + L-Aspartate + Citrulline ⇌ PPi + AMP + L-Argininosuccinate in the cytosol. L-Citrulline:L-aspartate ligase (AMP-forming) (EC 6.3.4.5), no gene assigned.
- L-Argininosuccinate → L-Arginine + Fumarate in the cytosol. N-(L-Argininosuccinate) arginie-lyase (EC 4.3.2.1), no gene assigned.